Pathway: O-Antigen repeat unit biosynthesis - Providencia rettgeri
KEGG pathway prg00542
Organism: Providencia rettgeri (Prokaryotes > Bacteria > Enterobacteria > Providencia)
Genes are placed on KEGG's reference pathway by orthology. The organism may not use every step.
Class: Metabolism > Glycan biosynthesis and metabolism

O-antigen is a repetitive glycan polymer synthesized as the most variable part in the lipopolysaccharide (LPS) biosynthesis (map00541). Structural diversity of O-antigen repeat units results from genetic diversity as summarized here for completely sequenced Escherichia coli genomes, many of which are for pathogenic strains.

## Genes
* wecA (RB151_042200): Undecaprenyl-phosphate alpha-N-acetylglucosaminyl 1-phosphate transferase [K02851; EC 2.7.8.33, 2.7.8.35]
